A KEGG organism pathway
Organism: Mycobacterium spongiae (Prokaryotes > Bacteria > Actinomycetota > Mycobacterium)
The steps and any description are KEGG's general ones. This genome's genes are matched to them by orthology.

Reaction sequence 1:
(1) Phosphatidate => CDP-diacylglycerol. CTP + Phosphatidate <=> Diphosphate + CDP-diacylglycerol (R01799, EC 2.7.7.41). Catalysed by phosphatidate cytidylyltransferase: F6B93_07390.
(2) CDP-diacylglycerol => Phosphatidylserine. CDP-diacylglycerol + L-Serine <=> CMP + Phosphatidylserine (R01800, EC 2.7.8.8). Catalysed by CDP-diacylglycerol---serine O-phosphatidyltransferase: pssA (F6B93_03000).
(3) Phosphatidylserine => Phosphatidylethanolamine. Phosphatidylserine <=> Phosphatidylethanolamine + CO2 (R02055, EC 4.1.1.65). Catalysed by phosphatidylserine decarboxylase: F6B93_03005.

Further reactions:
- 1,2-Diacyl-sn-glycerol => Phosphatidate. ATP + 1,2-Diacyl-sn-glycerol <=> ADP + Phosphatidate (R02240, EC 2.7.1.107). Catalysed by diacylglycerol kinase (ATP): F6B93_13995.
- Phosphatidylcholine => Choline phosphate + 1,2-Diacyl-sn-glycerol. Phosphatidylcholine + H2O <=> 1,2-Diacyl-sn-glycerol + Choline phosphate (R01312, EC 3.1.4.3). Catalysed by phospholipase C: F6B93_05315, F6B93_12920, F6B93_13840, F6B93_14180, F6B93_14210, F6B93_14215, F6B93_14580, F6B93_14885, F6B93_17000, F6B93_20100.
- sn-Glycero-3-phosphocholine => sn-Glycerol 3-phosphate + Choline. sn-Glycero-3-phosphocholine + H2O <=> Choline + sn-Glycerol 3-phosphate (R01030, EC 3.1.4.46). Catalysed by glycerophosphoryl diester phosphodiesterase: F6B93_02255, F6B93_22085.
- sn-Glycerol 3-phosphate <=> Glycerone phosphate. sn-Glycerol 3-phosphate + NAD+ <=> Glycerone phosphate + NADH + H+ (R00842, EC 1.1.1.94). Catalysed by glycerol-3-phosphate dehydrogenase (NAD(P)+): F6B93_03725, F6B93_07005.
- 1-Acyl-sn-glycerol 3-phosphate => Phosphatidate. Phosphatidate + CoA <=> 1-Acyl-sn-glycerol 3-phosphate + Acyl-CoA (R02241, EC 2.3.1.51). Catalysed by 1-acyl-sn-glycerol-3-phosphate acyltransferase: F6B93_13540.
- sn-Glycerol 3-phosphate <=> Glycerone phosphate. sn-Glycerol 3-phosphate + NADP+ <=> Glycerone phosphate + NADPH + H+ (R00844, EC 1.1.1.94). Catalysed by glycerol-3-phosphate dehydrogenase (NAD(P)+): F6B93_03725, F6B93_07005.
- sn-Glycerol 3-phosphate <=> Glycerone phosphate. sn-Glycerol 3-phosphate + FAD <=> Glycerone phosphate + FADH2 (R00848, EC 1.1.5.3). Catalysed by glycerol-3-phosphate dehydrogenase: F6B93_05280, F6B93_13980.
- sn-Glycerol 3-phosphate => 1-Acyl-sn-glycerol 3-phosphate. sn-Glycerol 3-phosphate + Acyl-CoA <=> 1-Acyl-sn-glycerol 3-phosphate + CoA (R00851, EC 2.3.1.15). Catalysed by glycerol-3-phosphate O-acyltransferase: F6B93_09850, F6B93_15680.
- Phosphatidylethanolamine => Ethanolamine phosphate + 1,2-Diacyl-sn-glycerol. Phosphatidylethanolamine + H2O <=> 1,2-Diacyl-sn-glycerol + Ethanolamine phosphate (R02052, EC 3.1.4.3). Catalysed by phospholipase C: F6B93_05315, F6B93_12920, F6B93_13840, F6B93_14180, F6B93_14210, F6B93_14215, F6B93_14580, F6B93_14885, F6B93_17000, F6B93_20100.
- Ethanolamine <=> Acetaldehyde. Ethanolamine <=> Acetaldehyde + Ammonia (R00749, EC 4.3.1.7). Catalysed by ethanolamine ammonia-lyase large subunit: eutB (F6B93_02615); ethanolamine ammonia-lyase small subunit: eutC (F6B93_02610).
- sn-Glycero-3-phosphoethanolamine => Ethanolamine + sn-Glycerol 3-phosphate. sn-Glycero-3-phosphoethanolamine + H2O <=> Ethanolamine + sn-Glycerol 3-phosphate (R01470, EC 3.1.4.46). Catalysed by glycerophosphoryl diester phosphodiesterase: F6B93_02255, F6B93_22085.
- CDP-diacylglycerol => Phosphatidate. CDP-diacylglycerol + H2O <=> CMP + Phosphatidate (R01797, EC 3.6.1.26). Catalysed by CDP-diacylglycerol pyrophosphatase: F6B93_00560.
- CDP-diacylglycerol => Phosphatidylglycerophosphate. CDP-diacylglycerol + sn-Glycerol 3-phosphate <=> CMP + Phosphatidylglycerophosphate (R01801, EC 2.7.8.5). Catalysed by CDP-diacylglycerol---glycerol-3-phosphate 3-phosphatidyltransferase: pgsA (F6B93_07960).
- Phosphatidylglycerol => 1,2-Diacyl-sn-glycerol + 1,2-Diacyl-sn-glycerol. Phosphatidylglycerol + H2O <=> 1,2-Diacyl-sn-glycerol + sn-Glycerol 3-phosphate (R02027, EC 3.1.4.3). Catalysed by phospholipase C: F6B93_05315, F6B93_12920, F6B93_13840, F6B93_14180, F6B93_14210, F6B93_14215, F6B93_14580, F6B93_14885, F6B93_17000, F6B93_20100.
- CDP-diacylglycerol + Phosphatidylglycerol => Cardiolipin. Phosphatidylglycerol + CDP-diacylglycerol <=> Cardiolipin + CMP (R02030, EC 2.7.8.41). Catalysed by cardiolipin synthase (CMP-forming): F6B93_11150.

Name of this pathway: Glycerophospholipid metabolism - Mycobacterium spongiae
KEGG pathway mspg00564
Class: Metabolism > Lipid metabolism

Modules complete in this genome:
- Phosphatidylethanolamine (PE) biosynthesis, PA => PS => PE (M00093)
